Tetrahydrobiopterin biosynthesis in Pieris macdunnoughi

Class: Cofactor biosynthesis. Proteins placed by automatic annotation (unreviewed entries).

Other members. Genes: PMACD_LOCUS3144 (A0A821NX21)
